Clusters of the STRING functional association network
Organism: Sorghum bicolor
Each line gives the genes, then the name.

A0A194YM85, A0A194YNQ1, A0A1B6P5V5, A0A1B6P9U4, A0A1B6PAR6, A0A1B6PDT1, A0A1B6Q0S8, A0A1W0W6X5, A0A1Z5R8Q6, A0A1Z5RQB2, C5WQW9_SORBI, C5X4W8_SORBI, C5XCQ9_SORBI, C5XFB9_SORBI, C5XKC8_SORBI, C5XP13_SORBI, C5XPF9_SORBI, C5XQY1_SORBI, C5XW73_SORBI, C5XWL8_SORBI, C5Y5P6_SORBI, C5Y8Z9_SORBI, C5YF66_SORBI, C5YG43_SORBI, C5YSN4_SORBI, C5YX05_SORBI, C5Z383_SORBI, C5Z7B5_SORBI -> Insulin receptor recycling
A0A194YNQ1, A0A1B6PAR6, A0A1W0W6X5, A0A1Z5R8Q6, A0A1Z5RQB2, C5WQW9_SORBI, C5X4W8_SORBI, C5XCQ9_SORBI, C5XP13_SORBI, C5XPF9_SORBI, C5XQY1_SORBI, C5XW73_SORBI, C5XWL8_SORBI, C5Y5P6_SORBI, C5Y8Z9_SORBI, C5YF66_SORBI, C5YSN4_SORBI, C5YX05_SORBI, C5Z383_SORBI, C5Z7B5_SORBI -> Proton-transporting V-type ATPase complex
A0A194YNQ1, A0A1B6PAR6, A0A1Z5RQB2, C5WQW9_SORBI, C5X4W8_SORBI, C5XP13_SORBI, C5XPF9_SORBI, C5XQY1_SORBI, C5XW73_SORBI, C5XWL8_SORBI, C5Y8Z9_SORBI, C5YF66_SORBI, C5YSN4_SORBI, C5Z383_SORBI, C5Z7B5_SORBI -> Proton-transporting V-type ATPase complex
A0A194YNQ1, A0A1B6PAR6, A0A1Z5RQB2, C5X4W8_SORBI, C5XPF9_SORBI, C5XWL8_SORBI, C5Y8Z9_SORBI, C5YF66_SORBI, C5Z383_SORBI, C5Z7B5_SORBI -> Proton-transporting V-type ATPase, V1 domain, and ATP synthase subunit D
A0A194YNQ1, C5XPF9_SORBI, C5XWL8_SORBI, C5Y8Z9_SORBI, C5Z7B5_SORBI -> ATP synthase alpha/beta family, nucleotide-binding domain, and ATP synthase subunit D
A0A194YHU1, A0A1W0VYC1, C5XAM6_SORBI, C5XIC8_SORBI, C5YUG6_SORBI -> Mitochondrial ATP synthase g subunit, and SANT  SWI3, ADA2, N-CoR and TFIIIB DNA-binding domains
A0A194YJ37, A0A194YL80, A0A194YQK0, A0A1B6P829, A0A1B6P9E5, A0A1B6PCR8, A0A1B6PCU5, A0A1B6Q3T7, A0A1B6Q5S8, A0A1B6Q7R5, A0A1B6QLJ2, A0A1B6QN19, A0A1W0VXS3, A0A1W0W709, A0A1Z5R6D4, A0A1Z5R6G3, A0A1Z5R9X2, A0A1Z5RAV7, A0A1Z5RFN9, psbA, psbK, psbI, psbD, psbC, psbZ, psbM, psbJ, psbL, psbF, psbE, psbB, psbT, psbH, C5X0U5_SORBI, C5X5I3_SORBI, C5X7M3_SORBI, C5X7M5_SORBI, C5X8D1_SORBI, C5X9F7_SORBI, C5X9H4_SORBI, C5XAT4_SORBI, C5XBI9_SORBI, C5XLE9_SORBI, C5XLL1_SORBI, C5XNI4_SORBI, C5XQ83_SORBI, C5Y7U2_SORBI, C5YIF3_SORBI, C5YMH8_SORBI, C5YTA5_SORBI, C5YVW5_SORBI -> Photosystem II
A0A194YJ37, A0A194YL80, A0A194YQK0, A0A1B6P829, A0A1B6P9E5, A0A1B6PCR8, A0A1B6PCU5, A0A1B6Q3T7, A0A1B6Q7R5, A0A1B6QLJ2, A0A1B6QN19, A0A1W0VXS3, A0A1W0W709, A0A1Z5R6G3, A0A1Z5R9X2, A0A1Z5RAV7, A0A1Z5RFN9, psbA, psbK, psbI, psbD, psbC, psbZ, psbM, psbJ, psbL, psbF, psbE, psbB, psbT, psbH, C5X0U5_SORBI, C5X5I3_SORBI, C5X7M3_SORBI, C5X7M5_SORBI, C5X9F7_SORBI, C5X9H4_SORBI, C5XAT4_SORBI, C5XBI9_SORBI, C5XLE9_SORBI, C5XLL1_SORBI, C5XNI4_SORBI, C5Y7U2_SORBI, C5YIF3_SORBI, C5YMH8_SORBI, C5YVW5_SORBI -> Photosystem II
A0A194YJ37, A0A194YL80, A0A194YQK0, A0A1B6P829, A0A1B6PCR8, A0A1B6PCU5, A0A1B6Q3T7, A0A1B6Q7R5, A0A1B6QLJ2, A0A1B6QN19, A0A1W0VXS3, A0A1W0W709, A0A1Z5R6G3, A0A1Z5R9X2, A0A1Z5RAV7, A0A1Z5RFN9, psbA, psbK, psbI, psbD, psbC, psbZ, psbM, psbJ, psbL, psbF, psbE, psbB, psbT, psbH, C5X0U5_SORBI, C5X5I3_SORBI, C5X7M3_SORBI, C5X7M5_SORBI, C5X9F7_SORBI, C5XAT4_SORBI, C5XBI9_SORBI, C5XLE9_SORBI, C5XNI4_SORBI, C5Y7U2_SORBI, C5YVW5_SORBI -> Photosystem II
A0A194YL80, A0A1B6P829, A0A1B6PCR8, A0A1B6PCU5, A0A1B6Q3T7, A0A1B6Q7R5, A0A1B6QLJ2, A0A1B6QN19, A0A1W0VXS3, A0A1W0W709, A0A1Z5R6G3, A0A1Z5R9X2, A0A1Z5RAV7, A0A1Z5RFN9, psbA, psbK, psbI, psbD, psbC, psbZ, psbM, psbJ, psbL, psbF, psbE, psbB, psbT, psbH, C5X5I3_SORBI, C5X7M3_SORBI, C5X9F7_SORBI, C5XAT4_SORBI, C5XBI9_SORBI, C5XLE9_SORBI, C5XNI4_SORBI, C5Y7U2_SORBI -> Photosystem II
A0A194YL80, A0A1B6P829, A0A1B6PCR8, A0A1B6PCU5, A0A1B6QN19, A0A1W0VXS3, A0A1W0W709, A0A1Z5R9X2, A0A1Z5RFN9, psbA, psbK, psbI, psbD, psbC, psbZ, psbM, psbJ, psbL, psbF, psbE, psbB, psbT, psbH, C5X5I3_SORBI, C5X7M3_SORBI, C5X9F7_SORBI, C5XAT4_SORBI, C5XBI9_SORBI, C5XNI4_SORBI, C5Y7U2_SORBI -> Photosystem II, and Photosystem II 10 kDa phosphoprotein
A0A194YL80, A0A1W0W709, A0A1Z5RFN9, psbA, psbK, psbI, psbD, psbC, psbZ, psbM, psbJ, psbL, psbF, psbE, psbB, psbT, psbH, C5X7M3_SORBI, C5X9F7_SORBI, C5XAT4_SORBI, C5XBI9_SORBI, C5Y7U2_SORBI -> Photosystem II
psbA, psbK, psbI, psbD, psbC, psbZ, psbM, psbJ, psbL, psbF, psbE, psbB, psbT, psbH -> Photosystem II reaction center, and Acetylation
psbI, psbM, psbJ, psbL, psbF -> Reaction center
psbA, psbD, psbC, psbE, psbB -> Acetylation, and Photosystem II cytochrome b559, N-terminal
A0A194YL80, A0A1W0W709, A0A1Z5RFN9, C5X9F7_SORBI, C5XAT4_SORBI, C5XBI9_SORBI, C5Y7U2_SORBI -> Photosynthesis - antenna proteins, and Photosystem II oxygen evolving complex
A0A1B6P9E5, C5X9H4_SORBI, C5XLL1_SORBI, C5YIF3_SORBI, C5YMH8_SORBI -> Photosystem II PsbR, and Photosystem II PsbW, class 2
A0A194YK35, A0A194YSD6, A0A1B6PA15, A0A1B6PCC8, A0A1B6PHD0, A0A1B6PHP7, A0A1B6Q1J7, A0A1B6QCQ7, A0A1B6QF49, A0A1B6QP29, A0A1B6QQE3, A0A1W0VYB5, A0A1W0W0U6, A0A1W0W1C4, A0A1W0W3H4, psaB, psaI, psaJ, psaC, C5WTC1_SORBI, C5WW56_SORBI, C5WZ31_SORBI, C5X3S4_SORBI, C5X752_SORBI, C5X963_SORBI, C5X9I8_SORBI, C5XC83_SORBI, C5XIL2_SORBI, C5XSU5_SORBI, C5XTH0_SORBI, C5XVQ8_SORBI, C5XW47_SORBI, C5XYU2_SORBI, C5Y9P5_SORBI, C5YD00_SORBI, C5YFZ6_SORBI, C5YVH5_SORBI, C5YXY3_SORBI, C5Z6E3_SORBI, psaA -> Photosystem I, and Photosynthetic electron transport in photosystem I
A0A194YK35, A0A1B6PCC8, A0A1B6PHP7, A0A1B6Q1J7, A0A1B6QCQ7, A0A1B6QF49, A0A1W0VYB5, A0A1W0W3H4, psaB, psaI, psaJ, psaC, C5WTC1_SORBI, C5WW56_SORBI, C5WZ31_SORBI, C5X3S4_SORBI, C5X9I8_SORBI, C5XSU5_SORBI, C5XW47_SORBI, C5YFZ6_SORBI, C5YVH5_SORBI, psaA -> Photosystem I
A0A194YK35, A0A1B6PCC8, A0A1B6PHP7, A0A1B6Q1J7, A0A1B6QF49, A0A1W0W3H4, psaB, psaI, psaJ, psaC, C5WW56_SORBI, C5WZ31_SORBI, C5X3S4_SORBI, C5X9I8_SORBI, C5XW47_SORBI, C5YVH5_SORBI, psaA -> Photosystem I
A0A194YK35, A0A1B6PCC8, A0A1B6PHP7, A0A1B6Q1J7, A0A1B6QF49, psaI, psaJ, C5X3S4_SORBI, C5X9I8_SORBI, C5XW47_SORBI, C5YVH5_SORBI -> Photosystem I
A0A194YK35, A0A1B6Q1J7, A0A1B6QF49, C5X3S4_SORBI, C5X9I8_SORBI, C5XW47_SORBI -> Photosystem I psaG / psaK, and Photosynthesis - antenna proteins
A0A1W0W3H4, psaB, psaC, C5WW56_SORBI, C5WZ31_SORBI, psaA -> Photosystem I reaction center, and Photosystem I PsaA/PsaB, conserved site
A0A194YSD6, A0A1B6PHD0, A0A1B6QP29, A0A1B6QQE3, A0A1W0W0U6, A0A1W0W1C4, C5X752_SORBI, C5X963_SORBI, C5XC83_SORBI, C5XVQ8_SORBI, C5XYU2_SORBI, C5YD00_SORBI, C5YXY3_SORBI -> Mixed, incl. Photosynthetic electron transport in photosystem I, and Nitrite reductase complex [NAD(P)H]
A0A1B6PHD0, A0A1B6QQE3, A0A1W0W1C4, C5X963_SORBI, C5XYU2_SORBI -> Photosynthetic electron transport in photosystem I
A0A194YSD6, A0A1B6QP29, C5X752_SORBI, C5XVQ8_SORBI, C5YXY3_SORBI -> Nitrite reductase complex [NAD(P)H], and Photosynthetic NDH subunit of lumenal location 4/FKBP13-like
A0A1B6PCM2, A0A1B6PCP8, A0A1B6PM37, A0A1B6Q4Q4, A0A1B6Q5A6, A0A1B6Q6M2, A0A1W0VSD2, C5X0W1_SORBI, C5XH39_SORBI, C5Y8Q2_SORBI, C5YIP5_SORBI, C5YXN0_SORBI -> PsbP, and Photosystem II reaction centre T protein
A0A1B6Q4Q4, A0A1B6Q6M2, C5X0W1_SORBI, C5YIP5_SORBI, C5YXN0_SORBI -> PsbP
A0A1B6PRT0, A0A1B6Q3P8, PetN, A0A1Z5R744, rpoB, rpoC1, ycf3, rpl23-A, ycf4, cemA, petA, petG, psbN, petB, petD, rpl23-B, C5WZA0_SORBI, PetB, C5YY74_SORBI, rpoC2, matK -> Mixed, incl. Electron transporter, transferring electrons within cytochrome b6/f complex of photosystem II activity, and Cytochrome f
A0A1Z5R744, rpoB, rpoC1, ycf3, rpl23-A, ycf4, cemA, rpl23-B, rpoC2, matK -> Mixed, incl. Ribosomal protein L25/L23, and RNA polymerase Rpb1, domain 3 superfamily
rpoB, rpoC1, ycf4, cemA, rpoC2 -> RNA polymerase Rpb1, domain 3 superfamily, and Chloroplast envelope membrane protein, CemA
A0A1B6PRT0, A0A1B6Q3P8, PetN, petA, petG, petB, petD, C5WZA0_SORBI, PetB, C5YY74_SORBI -> Electron transporter, transferring electrons within cytochrome b6/f complex of photosystem II activity, and Cytochrome f
petA, petG, petD, PetB, C5YY74_SORBI -> Electron transporter, transferring electrons within cytochrome b6/f complex of photosystem II activity
A0A1B6PTU4, A0A1B6QCZ7, A0A1Z5R2B0, A0A1Z5RDU5, C5XLQ3_SORBI, C5XS82_SORBI, C5XUP9_SORBI, C5Y543_SORBI, C5YN29_SORBI, C5Z889_SORBI -> Pyrophosphate hydrolysis, and Alternative NADH dehydrogenase
A0A1B6QBE3, A0A1W0VRG1, A0A1Z5R6I2, C5WTF9_SORBI, C5XH43_SORBI, C5XTX1_SORBI, C5Y3C3_SORBI, C5YG81_SORBI, C5Z391_SORBI, C5Z4E8_SORBI -> Respiratory chain complex II assembly, and NAD biosynthetic process
A0A1B6QBE3, A0A1W0VRG1, C5WTF9_SORBI, C5Y3C3_SORBI, C5Z391_SORBI -> Respiratory chain complex II assembly, and protein-FAD linkage
A0A1B6Q2N0, A0A1B6QB46, A0A1Z5R8E5, A0A1Z5R8W1, A0A1Z5R9G1, C5WVT5_SORBI, C5YI15_SORBI, C5YI23_SORBI, C5YIB8_SORBI, C5YKT1_SORBI -> Germin
A0A1B6QB46, A0A1Z5R9G1, C5WVT5_SORBI, C5YI23_SORBI, C5YKT1_SORBI -> Germin
A0A1B6P9I9, A0A1B6PH89, A0A1B6PP13, A0A1B6Q558, A0A1B6Q5Q4, A0A1B6QMJ4, A0A1B6QPQ6, A0A1B6QPR5, A0A1W0W304, A0A1W0W5S4, A0A1Z5R3S4, A0A1Z5R6K5, A0A1Z5R6V1, A0A1Z5RNN9, A0A1Z5S4P0, A0A1Z5S4R4, A0A1Z5S524, C5WNG9_SORBI, C5WQV6_SORBI, C5WUX5_SORBI, C5WVC3_SORBI, C5WWK5_SORBI, C5WWK6_SORBI, C5WXE8_SORBI, C5WYD8_SORBI, C5WZ38_SORBI, C5X123_SORBI, C5X125_SORBI, C5X6E8_SORBI, C5X859_SORBI, C5X8B2_SORBI, C5XAR9_SORBI, C5XCV8_SORBI, C5XDW4_SORBI, C5XFL7_SORBI, C5XIM0_SORBI, C5XK50_SORBI, C5XKU6_SORBI, C5XP90_SORBI, C5Y0X6_SORBI, C5Y1A8_SORBI, C5Y8N1_SORBI, C5Y944_SORBI, C5YCC7_SORBI, C5YCI6_SORBI, C5YE22_SORBI, C5YHQ3_SORBI, C5YHV9_SORBI, C5YKM4_SORBI, C5YQN7_SORBI, C5YUM5_SORBI, C5YYI2_SORBI, C5Z0U4_SORBI, C5Z9A5_SORBI -> TIM23 mitochondrial import inner membrane translocase complex, and Tim10-like
A0A1B6P9I9, A0A1B6PH89, A0A1B6PP13, A0A1B6Q5Q4, A0A1B6QMJ4, A0A1B6QPQ6, A0A1W0W304, A0A1W0W5S4, A0A1Z5R6K5, A0A1Z5R6V1, A0A1Z5RNN9, A0A1Z5S4P0, A0A1Z5S4R4, A0A1Z5S524, C5WNG9_SORBI, C5WQV6_SORBI, C5WUX5_SORBI, C5WVC3_SORBI, C5WWK5_SORBI, C5WWK6_SORBI, C5WXE8_SORBI, C5WYD8_SORBI, C5WZ38_SORBI, C5X123_SORBI, C5X125_SORBI, C5X6E8_SORBI, C5X859_SORBI, C5X8B2_SORBI, C5XAR9_SORBI, C5XCV8_SORBI, C5XDW4_SORBI, C5XFL7_SORBI, C5XIM0_SORBI, C5XK50_SORBI, C5XKU6_SORBI, C5XP90_SORBI, C5Y0X6_SORBI, C5Y1A8_SORBI, C5Y8N1_SORBI, C5Y944_SORBI, C5YCC7_SORBI, C5YCI6_SORBI, C5YE22_SORBI, C5YHQ3_SORBI, C5YHV9_SORBI, C5YKM4_SORBI, C5YQN7_SORBI, C5YYI2_SORBI, C5Z0U4_SORBI -> TIM23 mitochondrial import inner membrane translocase complex, and Tim10-like
